A KEGG organism pathway
Organism: Neptunomonas concharum (Prokaryotes > Bacteria > other Gammaproteobacteria > Neptunomonas)
The steps and any description are KEGG's general ones. This genome's genes are matched to them by orthology.

Reactions
* 3-[(3aS,4S,5R,7aS)-5-Hydroxy-7a-methyl-1-oxooctahydro-1H-inden-4-yl]-3-oxopropanoyl-CoA => Acetyl-CoA + (3aS,4S,5R,7aS)-5-Hydroxy-7a-methyl-1-oxooctahydro-1H-indene-4-carboxyl-CoA. 3-[(3aS,4S,5R,7aS)-5-Hydroxy-7a-methyl-1-oxooctahydro-1H-inden-4-yl]-3-oxopropanoyl-CoA + CoA <=> (3aS,4S,5R,7aS)-5-Hydroxy-7a-methyl-1-oxooctahydro-1H-indene-4-carboxyl-CoA + Acetyl-CoA (R13479, EC 2.3.1.16). Catalysed by acetyl-CoA acyltransferase: fadA (F0U83_14265).
* 9-Carboxy-6-methyl-3,7-dioxononanoyl-CoA => Acetyl-CoA + 7-Carboxy-4-methyl-5-oxoheptanoyl-CoA. 9-Carboxy-6-methyl-3,7-dioxononanoyl-CoA + CoA <=> 7-Carboxy-4-methyl-5-oxoheptanoyl-CoA + Acetyl-CoA (R13483, EC 2.3.1.16). Catalysed by acetyl-CoA acyltransferase: fadA.
* (25R)-3-Oxocholest-4-en-26-oyl-CoA <=> (25S)-3-Oxocholest-4-en-26-oyl-CoA (R13462, EC 5.1.99.4). Catalysed by alpha-methylacyl-CoA racemase: F0U83_08620.
* 2-Hydroxy-cis-hex-2,4-dienoate => 4-Hydroxy-2-oxohexanoic acid. 2-Hydroxy-cis-hex-2,4-dienoate + H2O <=> 4-Hydroxy-2-oxohexanoic acid (R05864, EC 4.2.1.132). Catalysed by 2-oxopent-4-enoate/cis-2-oxohex-4-enoate hydratase: dmpE (F0U83_03045).
* 4-Hydroxy-2-oxohexanoic acid => Pyruvate + Propanal. Propanal + Pyruvate <=> 4-Hydroxy-2-oxohexanoic acid (R05298, EC 4.1.3.43). Catalysed by 4-hydroxy-2-oxovalerate/4-hydroxy-2-oxohexanoate aldolase: dmpG (F0U83_03055).
* Propanal <=> Propanoyl-CoA. Propanal + NAD+ + CoA <=> Propanoyl-CoA + NADH + H+ (R09097, EC 1.2.1.87). Catalysed by acetaldehyde/propanal dehydrogenase: F0U83_03050.
* 3,24-Dioxocholest-4-en-26-oyl-CoA => Propanoyl-CoA + 3-Oxochol-4-en-24-oyl-CoA. 3,24-Dioxocholest-4-en-26-oyl-CoA + CoA <=> 3-Oxochol-4-en-24-oyl-CoA + Propanoyl-CoA (R13467, EC 2.3.1.16). Catalysed by acetyl-CoA acyltransferase: fadA.
* 3,22-Dioxochol-4-en-24-oyl-CoA => Acetyl-CoA + 3-Oxopregnene-20-carboxyl-CoA. 3,22-Dioxochol-4-en-24-oyl-CoA + CoA <=> 3-Oxopregnene-20-carboxyl-CoA + Acetyl-CoA (R13471, EC 2.3.1.16). Catalysed by acetyl-CoA acyltransferase: fadA.

The pathway described above: Steroid degradation - Neptunomonas concharum
KEGG pathway ncu00984
Class: Metabolism > Xenobiotics biodegradation and metabolism
